Mycoplasmoides pneumoniae 549
=============================

Carbohydrate-active enzymes of this genome, by CAZy family (locus or protein name [GenBank protein]).
Taxonomy ID: 2104
Lineage: cellular organisms; Bacteria; Bacillati; Mycoplasmatota; Mycoplasmoidales; Mycoplasmoidaceae; Mycoplasmoides
GlycosylTransferases (GT) in 3 proteins

GT2
  BIX63_02785 [ARQ35346.1]
  BIX63_00155 [ARQ34892.1]
  BIX63_00410 [ARQ34941.1]